# Osteoclast differentiation - Odocoileus virginianus (white-tailed deer)
KEGG pathway ovr04380
Organism: Odocoileus virginianus (white-tailed deer) (Eukaryotes > Animals > Mammals > Artiodactyla)
Projected from a reference pathway through KEGG orthologs, so not all of it need apply to this organism.
Class: Organismal Systems > Development and regeneration

Interactions and regulation (reference wiring, genes placed by orthology)
- IFNG activates IFNGR1/IFNGR2.
- IFNGR1/IFNGR2 indirectly activates STAT1.
- STAT1 indirectly inhibits TRAF6/TRAF2.
- TRAF6/TRAF2 activates the complex of MAP3K7 + TAB1/TAB2.
- TRAF6/TRAF2 binds LCK/FYN and GAB2.
- TRAF6/TRAF2 indirectly activates RAC1 and MAP3K14.
- LCK/FYN indirectly activates PIK3R3 group (PIK3R3, PIK3R2, PIK3R1, PIK3CA, PIK3CD).
- PIK3R3 group indirectly activates AKT1/AKT3/AKT2.
- MAP3K14 activates CHUK by phosphorylation.
- CHUK activates NFKB2 by phosphorylation.
- NFKB2 induces expression of NFATC1 and 110122128 [IFNB]/110122129 [IFNB]/139039507 [IFNB].
- GAB2 binds PLCG2.
- RAC1 activates NOX1 group (NOX1, CYBA, NCF2, NCF1, NCF4).
- IL1A/IL1B activates IL1R1.
- IL1R1 indirectly activates TRAF6/TRAF2.
- CSF1R indirectly activates GRB2 and PIK3R3 group.
- GRB2 indirectly activates MAPK3/MAPK1/110134021 [ERK].
- CYLD inhibits TRAF6/TRAF2.
- TNF activates TNFRSF1A.
- TNFRSF1A activates TRAF6/TRAF2.
- TGFB1/TGFB2 activates TGFBR2.
- TNFRSF11B inhibits TNFSF11.
- TNFSF11 activates TNFRSF11A.
- TNFRSF11A activates TRAF6/TRAF2.
- TNFRSF11A indirectly activates BTK/TEC.
- TNFRSF11A indirectly activates FCGR1A group (FCGR1A, FCGR2A, FCGR2B, 110125746 [FCGR3]) and TYROBP by phosphorylation.
- BTK/TEC activates PLCG2 by phosphorylation.
- BTK/TEC binds BLNK/LCP2.
- BLNK/LCP2 binds PLCG2.
- FHL2 inhibits TRAF6/TRAF2.
- MAP3K7 indirectly activates MAP2K1, MAP2K6 and MAP2K7 by phosphorylation.
- MAP3K7 activates IKBKB by phosphorylation.
- IKBKB phosphorylates NFKBIA.
- NFKBIA dissociates from NFKB1/RELA.
- NFKB1/RELA induces expression of NFATC1 and 110122128 [IFNB]/110122129 [IFNB]/139039507 [IFNB].
- MAP2K6 activates MAPK14 group (MAPK14, MAPK13, MAPK11, MAPK12) by phosphorylation.
- MAPK14 group activates FOS group (FOS, FOSL1, FOSL2, FOSB, JUN, JUND, JUNB) by phosphorylation.
- FOS group induces expression of NFATC1, 110122128 [IFNB]/110122129 [IFNB]/139039507 [IFNB], CTSK, ACP5, CALCR and ITGB3.
- MAP2K7 activates MAPK9/MAPK10/MAPK8 by phosphorylation.
- MAPK9/MAPK10/MAPK8 activates FOS group by phosphorylation.
- The complex of OSCAR group (OSCAR, 110124627 [LILR], 110134879 [LILR], 110134880 [LILR], 110138474 [LILR], 110150035 [LILR], 139029791 [LILR]) + FCGR1A group binds SYK.
- SYK activates BLNK/LCP2 by phosphorylation.
- The complex of TREM2 group (TREM2, 110145826 [SIRPA_B1_G], 110145827 [SIRPA_B1_G], 110145851 [SIRPA_B1_G]) + TYROBP binds SYK.
- Hydrogen peroxide indirectly activates MAPK14 group and MAPK9/MAPK10/MAPK8.
- PPP3CA group (PPP3CA, PPP3CB, PPP3CC, PPP3R2, PPP3R1) activates NFATC1 by dephosphorylation.
- NFATC1 induces expression of CTSK, ACP5, CALCR and ITGB3.
- 110122128 [IFNB]/110122129 [IFNB]/139039507 [IFNB] activates IFNAR1.
- IFNAR1 binds JAK1/TYK2.
- JAK1/TYK2 activates STAT1/STAT2 by phosphorylation.
- STAT1/STAT2 binds IRF9.
- IRF9 indirectly inhibits FOS.
- SOCS1/SOCS3 binds JAK1/TYK2.
- CAMK4 activates CREB1 by phosphorylation.
- CREB1 induces expression of CTSK, ACP5, CALCR, ITGB3 and FOS.
- PPARG induces expression of FOS.

Genes
- PIK3CA (110128409): phosphatidylinositol-4,5-bisphosphate 3-kinase catalytic subunit alpha/beta/delta [K00922; EC 2.7.1.153]
- PIK3CD (110133401): phosphatidylinositol-4,5-bisphosphate 3-kinase catalytic subunit alpha/beta/delta [K00922; EC 2.7.1.153]
- CTSK (110149640): cathepsin K [K01371; EC 3.4.22.38]
- NFKB1 (110142656): nuclear factor NF-kappa-B p105 subunit [K02580]
- PIK3R3 (110127085): phosphoinositide-3-kinase regulatory subunit alpha/beta/delta [K02649]
- PIK3R2 (110131686): phosphoinositide-3-kinase regulatory subunit alpha/beta/delta [K02649]
- PIK3R1 (110151992): phosphoinositide-3-kinase regulatory subunit alpha/beta/delta [K02649]
- TNF (110146721): tumor necrosis factor superfamily, member 2 [K03156]
- TNFRSF1A (110128120): (RefSeq) tumor necrosis factor receptor superfamily member 1A [K03158]
- TRAF2 (110134091): TNF receptor-associated factor 2 [K03173; EC 2.3.2.27]
- TRAF6 (110144875): TNF receptor-associated factor 6 [K03175; EC 2.3.2.27]
- PPP3CA (110131528): serine/threonine-protein phosphatase 2B catalytic subunit [K04348; EC 3.1.3.16]
- PPP3CB (110138249): serine/threonine-protein phosphatase 2B catalytic subunit [K04348; EC 3.1.3.16]
- PPP3CC (110141186): serine/threonine-protein phosphatase 2B catalytic subunit [K04348; EC 3.1.3.16]
- GRB2 (110132416): growth factor receptor-bound protein 2 [K04364]
- MAP2K1 (110126920): mitogen-activated protein kinase kinase 1 [K04368; EC 2.7.12.2]
- MAPK3 (110131754): mitogen-activated protein kinase 1/3 [K04371; EC 2.7.11.24]
- 110134021: mitogen-activated protein kinase 1/3 [K04371; EC 2.7.11.24]
- MAPK1 (110147721): mitogen-activated protein kinase 1/3 [K04371; EC 2.7.11.24]
- FOS (110140141): proto-oncogene protein c-fos [K04379]
- IL1A (110132602): interleukin 1 alpha [K04383]
- IL1R1 (110122377): (RefSeq) interleukin-1 receptor type 1 [K04386]
- TGFBR2 (110144552): TGF-beta receptor type-2 [K04388; EC 2.7.11.30]
- RAC1 (110144425): Ras-related C3 botulinum toxin substrate 1 [K04392]
- TAB1 (110130039): TAK1-binding protein 1 [K04403]
- TAB2 (110137388): TAK1-binding protein 2 [K04404]
- MAP3K7 (110123644): mitogen-activated protein kinase kinase kinase 7 [K04427; EC 2.7.11.25]
- MAP2K7 (110140432): mitogen-activated protein kinase kinase 7 [K04431; EC 2.7.12.2]
- MAP2K6 (110145173): mitogen-activated protein kinase kinase 6 [K04433; EC 2.7.12.2]
- MAPK9 (110124700): mitogen-activated protein kinase 8/9/10 (c-Jun N-terminal kinase) [K04440; EC 2.7.11.24]
- MAPK10 (110142760): mitogen-activated protein kinase 8/9/10 (c-Jun N-terminal kinase) [K04440; EC 2.7.11.24]
- MAPK8 (110152500): mitogen-activated protein kinase 8/9/10 (c-Jun N-terminal kinase) [K04440; EC 2.7.11.24]
- MAPK14 (110126246): p38 MAP kinase [K04441; EC 2.7.11.24]
- MAPK13 (110126266): p38 MAP kinase [K04441; EC 2.7.11.24]
- MAPK11 (110130173): p38 MAP kinase [K04441; EC 2.7.11.24]
- MAPK12 (110130210): p38 MAP kinase [K04441; EC 2.7.11.24]
- NFATC1 (110126137): nuclear factor of activated T-cells, cytoplasmic 1 [K04446]
- JUN (110145522): transcription factor AP-1 [K04448]
- JUND (110131667): transcription factor jun-D [K04449]
- AKT1 (110139687): RAC serine/threonine-protein kinase [K04456; EC 2.7.11.1]
- AKT3 (110144907): RAC serine/threonine-protein kinase [K04456; EC 2.7.11.1]
- AKT2 (110150104): RAC serine/threonine-protein kinase [K04456; EC 2.7.11.1]
- MAP3K14 (110124793): mitogen-activated protein kinase kinase kinase 14 [K04466; EC 2.7.11.25]
- CHUK (110122947): inhibitor of nuclear factor kappa-B kinase subunit alpha [K04467; EC 2.7.11.10]
- NFKB2 (110139784): nuclear factor of kappa light polypeptide gene enhancer in B-cells 2 [K04469]
- FOSL1 (110145944): fos-like antigen 1 [K04502]
- IL1B (110132571): interleukin 1 beta [K04519]
- CALCR (110138398): calcitonin receptor [K04576]
- IFNG (110129984): interferon gamma [K04687]
- IRF9 (110129535): interferon regulatory factor 9 [K04693]
- SOCS1 (110129287): suppressor of cytokine signaling 1 [K04694]
- SOCS3 (110134484): suppressor of cytokine signaling 3 [K04696]
- NFKBIA (110122883): NF-kappa-B inhibitor alpha [K04734]
- RELA (110145932): transcription factor p65 [K04735]
- ITPR1 (110151444): inositol 1,4,5-triphosphate receptor type 1 [K04958]
- ITPR2 (110138844): inositol 1,4,5-triphosphate receptor type 2 [K04959]
- ITPR3 (110130147): inositol 1,4,5-triphosphate receptor type 3 [K04960]
- CSF1R (110132191): (RefSeq) macrophage colony-stimulating factor 1 receptor [K05090; EC 2.7.10.1]
- IFNAR1 (110133971): interferon receptor 1 [K05130]
- IFNGR1 (110130249): (RefSeq) interferon gamma receptor 1 isoform X1 [K05132]
- IFNGR2 (110133972): interferon gamma receptor 2 [K05133]
- TNFRSF11A (110145355): (RefSeq) tumor necrosis factor receptor superfamily member 11A isoform X1 [K05147]
- TNFRSF11B (110134500): tumor necrosis factor receptor superfamily member 11B [K05148]
- 110122128: interferon beta-2-like [K05415]
- 110122129: interferon beta-2-like [K05415]
- 139039507: interferon beta-2-like [K05415]
- TNFSF11 (110146789): (RefSeq) tumor necrosis factor ligand superfamily member 11 [K05473]
- FYN (110135382): tyrosine-protein kinase Fyn [K05703; EC 2.7.10.2]
- ATP2A2 (110130497): P-type Ca2+ transporter type 2A [K05853; EC 7.2.2.10]
- ATP2A3 (110143411): P-type Ca2+ transporter type 2A [K05853; EC 7.2.2.10]
- ATP2A1 (110147827): P-type Ca2+ transporter type 2A [K05853; EC 7.2.2.10]
- SYK (110137803): spleen tyrosine kinase [K05855; EC 2.7.10.2]
- LCK (110138784): lymphocyte cell-specific protein tyrosine kinase [K05856; EC 2.7.10.2]
- PLCG2 (110150980): phosphatidylinositol phospholipase C, gamma-2 [K05859; EC 3.1.4.11]
- CAMK4 (110134827): calcium/calmodulin-dependent protein kinase IV [K05869; EC 2.7.11.17]
- CREB1 (110150808): cyclic AMP-responsive element-binding protein 1 [K05870]
- PPP3R2 (110127427): serine/threonine-protein phosphatase 2B regulatory subunit [K06268]
- PPP3R1 (110128066): serine/threonine-protein phosphatase 2B regulatory subunit [K06268]
- 110125746: low affinity immunoglobulin gamma Fc region receptor III-A-like isoform X2 [K06463]
- FCGR2A (110125757): (RefSeq) low affinity immunoglobulin gamma Fc region receptor II-a [K06472]
- ITGB3 (110131336): (RefSeq) integrin beta-3 isoform X1 [K06493]
- FCGR1A (110141138): (RefSeq) LOW QUALITY PROTEIN: high affinity immunoglobulin gamma Fc receptor I [K06498]
- 110124627: leukocyte immunoglobulin-like receptor subfamily B member 3 isoform X1 [K06512]
- 110134879: leukocyte immunoglobulin-like receptor subfamily A member 5 isoform X1 [K06512]
- 110134880: leukocyte immunoglobulin-like receptor subfamily A member 5 isoform X1 [K06512]
- 110138474: leukocyte immunoglobulin-like receptor subfamily B member 3 isoform X1 [K06512]
- 110150035: leukocyte immunoglobulin-like receptor subfamily A member 6 [K06512]
- 139029791: leukocyte immunoglobulin-like receptor subfamily A member 6 isoform X1 [K06512]
- 110145826: LOW QUALITY PROTEIN: signal-regulatory protein beta-1-like [K06551]
- 110145827: tyrosine-protein phosphatase non-receptor type substrate 1-like isoform X2 [K06551]
- 110145851: tyrosine-protein phosphatase non-receptor type substrate 1 isoform X1 [K06551]
- IKBKB (110129762): inhibitor of nuclear factor kappa-B kinase subunit beta [K07209; EC 2.7.11.10]
- IKBKG (110137460): inhibitor of nuclear factor kappa-B kinase subunit gamma [K07210]
- LCP2 (110125776): lymphocyte cytosolic protein 2 [K07361]
- TEC (110128845): tyrosine-protein kinase Tec [K07364; EC 2.7.10.2]
- BTK (110124408): Bruton agammaglobulinemia tyrosine kinase [K07370; EC 2.7.10.2]
- BLNK (110130879): B-cell linker protein [K07371]
- TYROBP (110123629): TYRO protein tyrosine kinase binding protein [K07992]
- NOX1 (110124396): NADPH oxidase 1 [K08008]
- CYBA (110149327): cytochrome b-245, alpha polypeptide [K08009]
- NCF2 (110140188): neutrophil cytosolic factor 2 [K08010]
- NCF1 (110138135): neutrophil cytosolic factor 1 [K08011]
- NCF4 (110136333): neutrophil cytosolic factor 4 [K08012]
- GAB2 (110151749): GRB2-associated-binding protein 2 [K08091]
- PPARG (110124204): peroxisome proliferator-activated receptor gamma [K08530]
- CYLD (110136082): ubiquitin carboxyl-terminal hydrolase CYLD [K08601; EC 3.4.19.12]
- JUNB (110133306): transcription factor jun-B [K09028]
- FOSB (110139938): protein FosB [K09029]
- FOSL2 (110132728): fos-like antigen 2 [K09030]
- SPI1 (110123232): transcription factor PU.1 [K09438]
- MITF (110148274): microphthalmia-associated transcription factor [K09455]
- JAK1 (110127507): Janus kinase 1 [K11217; EC 2.7.10.2]
- TYK2 (110142920): non-receptor tyrosine-protein kinase TYK2 [K11219; EC 2.7.10.2]
- STAT1 (110142373): signal transducer and activator of transcription 1 [K11220]
- STAT2 (110131499): signal transducer and activator of transcription 2 [K11221]
- FCGR2B (110125749): (RefSeq) low affinity immunoglobulin gamma Fc region receptor II-b isoform X1 [K12560]
- TGFB1 (110141457): transforming growth factor beta-1 [K13375]
- TGFB2 (110149405): transforming growth factor beta-2 [K13376]
- OSCAR (110138472): osteoclast-associated immunoglobulin-like receptor [K14377]
- TREM2 (110124385): triggering receptor expressed on myeloid cells 2 [K14378]
- ACP5 (110137723): tartrate-resistant acid phosphatase type 5 [K14379; EC 3.1.3.2]
- FHL2 (110151151): four and a half LIM domains protein 2 [K14380]
- NFATC2 (110134368): nuclear factor of activated T-cells, cytoplasmic 2 [K17332]
- TMEM64 (110122503): transmembrane protein 64 [K26770]
